Protoporphyrin-IX biosynthesis in Clostridium bovifaecis

Class: Porphyrin-containing compound metabolism. Proteins placed by automatic annotation (unreviewed entries).

Sub-pathway: coproporphyrinogen-III from 5-aminolevulinate
Step 1 of 4: porphobilinogen synthase (EC 4.2.1.24). Genes: hemB (GOM49_03610, A0A6I6EKX3)
  2 5-aminolevulinate = porphobilinogen + 2 H2O + H(+) [RHEA:24064]
